One subsystem of sjapgem S.japonica carotenoid curated, a genome-scale metabolic model of Saccharina japonica: 4 reactions and 8 genes.

- H+ + (S)-2-aceto-2-hydroxybutanoate + NADPH => (R)-2,3-dihydroxy-3-methylpentanoate + NADP+ in the cytosol. 2-aceto-2-hydroxy-butyrate:NADPH+ oxidoreductase (isomerizing), encoded by SJ10245.
- (R)-2,3-dihydroxy-3-methylpentanoate => H2O + (S)-3-methyl-2-oxopentanoate in the cytosol. 2,3-Dihydroxy-3-methylvalerate dehydratase, encoded by SJ19719.
- L-isoleucine + 2-oxoglutarate <=> L-glutamate + (S)-3-methyl-2-oxopentanoate in the cytosol. isoleucine transaminase, encoded by (SJ06412) or (SJ13018) or (SJ17677) or (SJ04586).
- L-threonine <=> (2Z)-2-aminobut-2-enoate + H2O + H+ in the cytosol. threonine deaminase, encoded by (SJ10955) or (SJ08066).

Genes: SJ10245, SJ06412, SJ13018, SJ17677, SJ04586, SJ19719, SJ10955, SJ08066

Subsystem: L-isoleucine biosynthesis I (from threonine)